Pathway: Biosynthesis of unsaturated fatty acids - Aquipseudomonas alcaligenes
KEGG pathway palc01040
Organism: Aquipseudomonas alcaligenes (Prokaryotes > Bacteria > other Gammaproteobacteria > Aquipseudomonas)
Derived from the reference map by orthology, which does not show that the pathway is active here.
Only part of this genome's gene assignments is listed here.
Class: Metabolism > Lipid metabolism

Reactions
  Palmitoyl-CoA => Hexadecanoic acid. Palmitoyl-CoA + H2O <=> CoA + Hexadecanoic acid (R01274, EC 3.1.2.2, 3.1.2.20, 3.1.2.-). Catalysed by acyl-CoA thioesterase I: A0T30_12155; acyl-CoA thioesterase II: A0T30_19135; acyl-CoA thioesterase: A0T30_01220.
  Stearoyl-CoA => Oleoyl-CoA. Stearoyl-CoA + 2 Ferrocytochrome b5 + Oxygen + 2 H+ <=> Oleoyl-CoA + 2 Ferricytochrome b5 + 2 H2O (R02222, EC 1.14.19.1). Catalysed by stearoyl-CoA desaturase (Delta-9 desaturase): A0T30_02945.
  Links Stearoyl-CoA and Oleoyl-CoA. Stearoyl-CoA + NADPH + H+ + Oxygen <=> Oleoyl-CoA + NADP+ + 2 H2O (R12048, EC 1.14.19.-). Catalysed by stearoyl-CoA 9-desaturase NADPH oxidoreductase: A0T30_18455.
  Palmitoyl-CoA => Palmitoleoyl-CoA. Palmitoyl-CoA + 2 Ferrocytochrome b5 + Oxygen + 2 H+ <=> Palmitoleoyl-CoA + 2 Ferricytochrome b5 + 2 H2O (R12173, EC 1.14.19.1). Catalysed by stearoyl-CoA desaturase (Delta-9 desaturase): A0T30_02945.
